HTR1D: predicted functional interactions
Reactome functional interaction network. Organism: Homo sapiens.

HTR1D has a predicted functional interaction (classifier score) with HTR1A (0.91), HTR1B (0.95).